Monobactam biosynthesis - Neobacillus nitrireducens OS1-33
KEGG pathway nnr00261
Organism: Neobacillus nitrireducens OS1-33 (Prokaryotes > Bacteria > Bacilli > Caryophanales)
The steps and any description are KEGG's general ones. This genome's genes are matched to them by orthology.
Only part of this genome's gene assignments is listed here.
Class: Metabolism > Biosynthesis of other secondary metabolites

Reactions:
  (2S,4S)-4-Hydroxy-2,3,4,5-tetrahydrodipicolinate => 2,3,4,5-Tetrahydrodipicolinate. 2,3,4,5-Tetrahydrodipicolinate + NAD+ + H2O <=> (2S,4S)-4-Hydroxy-2,3,4,5-tetrahydrodipicolinate + NADH + H+ (R04198, EC 1.17.1.8). Catalysed by 4-hydroxy-tetrahydrodipicolinate reductase: dapB (RCG22_23760).
  (2S,4S)-4-Hydroxy-2,3,4,5-tetrahydrodipicolinate => 2,3,4,5-Tetrahydrodipicolinate. 2,3,4,5-Tetrahydrodipicolinate + NADP+ + H2O <=> (2S,4S)-4-Hydroxy-2,3,4,5-tetrahydrodipicolinate + NADPH + H+ (R04199, EC 1.17.1.8). Catalysed by 4-hydroxy-tetrahydrodipicolinate reductase: dapB.
